Pathway: Histidine metabolism - Mesobacillus subterraneus
KEGG pathway msut00340
Organism: Mesobacillus subterraneus (Prokaryotes > Bacteria > Bacilli > Mesobacillus)
Projected from a reference pathway through KEGG orthologs, so not all of it need apply to this organism.
Class: Metabolism > Amino acid metabolism

Histidine biosynthesis, PRPP => histidine (module M00026, partly present):
(1) 5-Phospho-alpha-D-ribose 1-diphosphate <=> 1-(5-Phospho-D-ribosyl)-ATP. 1-(5-Phospho-D-ribosyl)-ATP + Diphosphate <=> ATP + 5-Phospho-alpha-D-ribose 1-diphosphate (R01071, EC 2.4.2.17). Catalysed by ATP phosphoribosyltransferase regulatory subunit: LC048_01010.
(2) 1-(5-Phospho-D-ribosyl)-ATP => Phosphoribosyl-AMP. 1-(5-Phospho-D-ribosyl)-ATP + H2O <=> Phosphoribosyl-AMP + Diphosphate (R04035, EC 3.6.1.31). Catalysed by phosphoribosyl-AMP cyclohydrolase / phosphoribosyl-ATP pyrophosphohydrolase: hisIE (LC048_01045).
(3) Phosphoribosyl-AMP => 5-(5-Phospho-D-ribosylaminoformimino)-1-(5-phosphoribosyl)-imidazole-4-carboxamide. Phosphoribosyl-AMP + H2O <=> 5-(5-Phospho-D-ribosylaminoformimino)-1-(5-phosphoribosyl)-imidazole-4-carboxamide (R04037, EC 3.5.4.19). Catalysed by phosphoribosyl-AMP cyclohydrolase / phosphoribosyl-ATP pyrophosphohydrolase: hisIE.
(4) 5-(5-Phospho-D-ribosylaminoformimino)-1-(5-phosphoribosyl)-imidazole-4-carboxamide <=> N-(5'-Phospho-D-1'-ribulosylformimino)-5-amino-1-(5''-phospho-D-ribosyl)-4-imidazolecarboxamide (R04640, EC 5.3.1.16). Catalysed by phosphoribosylformimino-5-aminoimidazole carboxamide ribotide isomerase: hisA (LC048_01035).
(5) N-(5'-Phospho-D-1'-ribulosylformimino)-5-amino-1-(5''-phospho-D-ribosyl)-4-imidazolecarboxamide => D-erythro-1-(Imidazol-4-yl)glycerol 3-phosphate. N-(5'-Phospho-D-1'-ribulosylformimino)-5-amino-1-(5''-phospho-D-ribosyl)-4-imidazolecarboxamide + L-Glutamine <=> D-erythro-1-(Imidazol-4-yl)glycerol 3-phosphate + 1-(5'-Phosphoribosyl)-5-amino-4-imidazolecarboxamide + L-Glutamate (R04558, EC 4.3.2.10). Catalysed by imidazole glycerol-phosphate synthase subunit HisF: hisF (LC048_01040); imidazole glycerol-phosphate synthase subunit HisH: hisH (LC048_01030).
(6) D-erythro-1-(Imidazol-4-yl)glycerol 3-phosphate => 3-(Imidazol-4-yl)-2-oxopropyl phosphate. Reaction R03457. No gene is listed for this step.
(7) 3-(Imidazol-4-yl)-2-oxopropyl phosphate <=> L-Histidinol phosphate. L-Histidinol phosphate + 2-Oxoglutarate <=> 3-(Imidazol-4-yl)-2-oxopropyl phosphate + L-Glutamate (R03243, EC 2.6.1.9). Catalysed by histidinol-phosphate aminotransferase: hisC (LC048_06520), hisC (LC048_12190).
(8) L-Histidinol phosphate => L-Histidinol. L-Histidinol phosphate + H2O <=> L-Histidinol + Orthophosphate (R03013, EC 3.1.3.15). Catalysed by histidinol-phosphatase (PHP family): hisJ (LC048_03565), LC048_06205.
(9) L-Histidinol => L-Histidinal. L-Histidinol + NAD+ <=> L-Histidinal + NADH + H+ (R03012, EC 1.1.1.23). Catalysed by histidinol dehydrogenase: hisD (LC048_01020).
(10) L-Histidinal => L-Histidine. L-Histidinal + H2O + NAD+ <=> L-Histidine + NADH + H+ (R01163, EC 1.1.1.23). Catalysed by histidinol dehydrogenase: hisD.

Histidine degradation, histidine => N-formiminoglutamate => glutamate (module M00045, partly present):
(1) L-Histidine => Urocanate. L-Histidine <=> Urocanate + Ammonia (R01168, EC 4.3.1.3). Catalysed by histidine ammonia-lyase: hutH (LC048_08415).
(2) Urocanate => 4-Imidazolone-5-propanoate. 4-Imidazolone-5-propanoate <=> Urocanate + H2O (R02914, EC 4.2.1.49). Catalysed by urocanate hydratase: hutU (LC048_08420).
(3) 4-Imidazolone-5-propanoate => N-Formimino-L-glutamate. 4-Imidazolone-5-propanoate + H2O <=> N-Formimino-L-glutamate (R02288, EC 3.5.2.7). Catalysed by imidazolonepropionase: hutI (LC048_08425).
(4) N-Formimino-L-glutamate => N-Formyl-L-glutamate. Reaction R02286. No gene is listed for this step.
(5) N-Formyl-L-glutamate => L-Glutamate. Reaction R00525. No gene is listed for this step.

Further reactions:
  Imidazole-4-acetaldehyde => Imidazole-4-acetate. Imidazole-4-acetaldehyde + NAD+ + H2O <=> Imidazole-4-acetate + NADH + H+ (R04065, EC 1.2.1.3). Catalysed by aldehyde dehydrogenase (NAD+): LC048_10885, LC048_12280.
